Organism: Xenopus tropicalis

Receptors in cell-cell communication lists:
axl: listed by ConnectomeDB2025; inferred from the human pair; PMID 16362042, 25074926, 7854420, 8621659, 8939948
mertk: listed by ConnectomeDB2025; inferred from the human pair; PMID 25074926, 8939948, 9160883
tyro3 (Tyrosine-protein kinase receptor TYRO3): listed by ConnectomeDB2025; inferred from the human pair; PMID 25074926, 8621659, 8939948

Ligand: gas6